4-amino-2-methyl-5-diphosphomethylpyrimidine biosynthesis

Organism: Zea mays P39
Source: MaizeGDB_E2P2_P39 E2P2 pathway table (computationally predicted pathway/genome database)

Identifier: PWY-6890
Synonyms: HMP-PP biosynthesis
Pathway class: 4-amino-2-methyl-5-diphosphomethylpyrimidine biosynthesis
Linked pathways: 5-amino-1-(5-phospho-β-D-ribosyl)imidazole -> 5-Aminoimidazole Ribonucleotide Biosynthesis; 4-amino-2-methyl-5-(diphosphooxymethyl)pyrimidine -> thiamine diphosphate biosynthesis I (E. coli); 5-amino-1-(5-phospho-β-D-ribosyl)imidazole -> 5-aminoimidazole ribonucleotide biosynthesis I -> 5-aminoimidazole ribonucleotide biosynthesis II; 4-amino-2-methyl-5-(diphosphooxymethyl)pyrimidine -> thiamine diphosphate biosynthesis I (E. coli)
Evidence in the reference record: experimental

Summary (from the reference record of this pathway):
General Background Thiamin diphosphate, also known as vitamin B1, is known to play a fundamental role in energy metabolism. It is an essential cofactor for a variety of enzymes such as transketolase, pyruvate dehydrogenase, pyruvate decarboxylase, and α-ketoglutarate dehydrogenase [PMID 15326535]. Its discovery followed from the original early research on the anti-beriberi factor found in rice bran. Beriberi, a neurological disease, was particularly prevalent in Asia, where the refining of rice resulted in the removal of the thiamin-containing husk. Thiamin is synthesized de novo by microorganisms, plants and some lower eukaryotes (e.g. Plasmodium), but not by higher eukaryotes, which must obtain it through their diet. Thiamin biosynthesis is composed of the separate formation of the pyrimidine and thiazole moieties, which are subsequently coupled to form thiamine phosphate (see for example thiamine diphosphate biosynthesis II (Bacillus)). About This Pathway This pathway describes the synthesis of the pyrimidine moiety of thiamin. Starting with 5-amino-1-(5-phospho-β-D-ribosyl)imidazole, an intermdiate in purine biosynthesis, two enzymatic steps, catalyzed by ThiC and ThiD, produce 4-amino-2-methyl-5-(diphosphomethyl)pyrimidine. The first reaction is one of the most complicated rearrangement reactions known. The ThiC enzyme belongs to the radical SAM family, all members of which utilize S-adenosyl-L-methionine (SAM) to generate an 5'-deoxyadenosyl radical that in turn serves as an oxidant for a wide variety of enzymatic reactions [PMID 18953358]. The first stage of catalysis is the reduction of SAM to produce L-methionine and a 5-deoxyadenosyl radical, which is generated at the active site. The radical reacts directly with the substrate to catalyze a complex rearrangement reaction that includes two iterative hydrogen atom abstractions (which necessitates the regeneration of the radical following the first abstraction). C1' and C3' of the substrate, which are not inorporated into the product, are converted to formate and carbon monoxide, respectively [PMID 20886485]. The second enzyme, ThiD, is a simple kinase. It is a bifunctional enzyme, and can also phosphorylate 4-amino-2-methyl-5-pyrimidinemethanol, as a part of a thiamin salvage pathway (see thiamine salvage II) [PMID 14973012].

Reactions in order:
1. S-adenosyl-L-methionine + 5-amino-1-(5-phospho-β-D-ribosyl)imidazole => 4-amino-2-methyl-5-(phosphooxymethyl)pyrimidine + 5'-deoxyadenosine + L-methionine + formate + carbon monoxide + 3 H+ (EC 4.1.99.17; PYRIMSYN1-RXN)
   enzyme: phosphomethylpyrimidine synthase, encoded by Zm00040ab055220
2. 4-amino-2-methyl-5-(phosphooxymethyl)pyrimidine + ATP => 4-amino-2-methyl-5-(diphosphooxymethyl)pyrimidine + ADP (EC 2.7.4.7; PYRIMSYN3-RXN)
   no enzyme is linked to this step in the database

Genes (1): Zm00040ab055220
